# Nitrogen metabolism - Amycolatopsis japonica
KEGG pathway aja00910
Organism: Amycolatopsis japonica (Prokaryotes > Bacteria > Actinomycetota > Amycolatopsis)
Genes are placed on KEGG's reference pathway by orthology. The organism may not use every step.
Class: Metabolism > Energy metabolism

[Assimilatory nitrate reduction, nitrate => ammonia (module M00531, partly present)]
Step 1: Nitrate <=> Nitrite. Nitrite + Acceptor + H2O <=> Nitrate + Reduced acceptor (R00798, EC 1.7.99.-). Catalysed by assimilatory nitrate reductase electron transfer subunit: nasC (AJAP_34030); assimilatory nitrate reductase catalytic subunit: AJAP_34035.
Step 2: Nitrite => Ammonia. Ammonia + 3 NAD+ + 2 H2O <=> Nitrite + 3 NADH + 3 H+ (R00787, EC 1.7.1.15). Catalysed by nitrite reductase (NADH) large subunit: nasB (AJAP_34020); nitrite reductase (NADH) small subunit: AJAP_34015.

[Further reactions]
- Ammonia => L-Glutamine. ATP + L-Glutamate + Ammonia <=> ADP + Orthophosphate + L-Glutamine (R00253, EC 6.3.1.2). Catalysed by glutamine synthetase: AJAP_09095, AJAP_11325, AJAP_28620, glnA1 (AJAP_33450), glnA2 (AJAP_33505).
- L-Glutamate <=> Ammonia. L-Glutamate + NAD+ + H2O <=> 2-Oxoglutarate + Ammonia + NADH + H+ (R00243, EC 1.4.1.2, 1.4.1.3). Catalysed by glutamate dehydrogenase (NAD(P)+): AJAP_20405; glutamate dehydrogenase: gdh (AJAP_29980).
- L-Glutamate <=> Ammonia. L-Glutamate + NADP+ + H2O <=> 2-Oxoglutarate + Ammonia + NADPH + H+ (R00248, EC 1.4.1.13, 1.4.1.3). Catalysed by glutamate dehydrogenase (NAD(P)+): AJAP_20405; glutamate synthase (NADPH) large chain: gltB1 (AJAP_11355), gltB2 (AJAP_30990); glutamate synthase (NADPH) small chain: gltD1 (AJAP_11360), gltD2 (AJAP_30995).
- L-Glutamine => L-Glutamate. 2 L-Glutamate + NADP+ <=> L-Glutamine + 2-Oxoglutarate + NADPH + H+ (R00114, EC 1.4.1.13). Catalysed by glutamate synthase (NADPH) large chain: gltB1, gltB2; glutamate synthase (NADPH) small chain: gltD1, gltD2.
- CO2 => HCO3-. HCO3- + H+ <=> CO2 + H2O (R10092, EC 4.2.1.1). Catalysed by carbonic anhydrase: AJAP_10920, AJAP_10925, mtcA2 (AJAP_12665), AJAP_16915, mtcA1 (AJAP_24400), AJAP_39070; carbonic anhydrase: AJAP_14790.
- 2-Nitropropane => Nitrite. Ethylnitronate + Oxygen + Reduced FMN <=> Acetaldehyde + Nitrite + FMN + H2O (R00025, EC 1.13.12.16). Catalysed by nitronate monooxygenase: AJAP_29390.

[Other genes on the map]
- nasK (AJAP_34025): MFS transporter nitrate/nitrite transporter [K02575]
